Selenocysteinyl-tRNA(Sec) biosynthesis in Asticcacaulis benevestitus DSM 16100 = ATCC BAA-896

Class: Aminoacyl-tRNA biosynthesis. Proteins placed by automatic annotation (unreviewed entries).

Sub-pathway: L-seryl-tRNA(Sec) from L-serine and tRNA(Sec)
Step 1 of 1: serine--tRNA ligase (EC 6.1.1.11). Genes: serS (ABENE_04570, V4PJ28)
  tRNA(Sec) + L-serine + ATP = L-seryl-tRNA(Sec) + AMP + diphosphate + H(+) [RHEA:42580]
  tRNA(Ser) + L-serine + ATP = L-seryl-tRNA(Ser) + AMP + diphosphate + H(+) [RHEA:12292]
